Urea degradation in Streptomyces olivochromogenes

Class: Nitrogen metabolism. Proteins placed by automatic annotation (unreviewed entries).

Sub-pathway: CO(2) and NH(3) from urea (urease route)
Step 1 of 1: urease (EC 3.5.1.5). Genes: ureC2 (SO3561_03185, A0A250VBV5), ureAB (SO3561_03186, A0A250VC58), ureB (SO3561_06324, A0A250VKV5), ureC1 (SO3561_06325, A0A250VL39), ureA (SO3561_06323, A0A250VLB3)
  urea + 2 H2O + H(+) = hydrogencarbonate + 2 NH4(+) [RHEA:20557]
